Glycerol degradation via glycerol kinase pathway in Ignelater luminosus

Class: Polyol metabolism. Proteins placed by automatic annotation (unreviewed entries).

Sub-pathway: sn-glycerol 3-phosphate from glycerol
Step 1 of 1: glycerol kinase (EC 2.7.1.30). Genes: ILUMI_25222 (A0A8K0C8T3), ILUMI_23643 (A0A8K0CAJ6)
  glycerol + ATP = sn-glycerol 3-phosphate + ADP + H(+) [RHEA:21644]

Not placed at a step:
Other members. Genes: ILUMI_01868 (A0A8K0GNS2)
